L-threonine biosynthesis in Hyphomicrobium denitrificans 1NES1

Class: Amino-acid biosynthesis. Proteins placed by automatic annotation (unreviewed entries).

Sub-pathway: L-threonine from L-aspartate
Step 1 of 5: aspartate kinase (EC 2.7.2.4). Genes: HYPDE_41713 (N0BIR9)
  L-aspartate + ATP = 4-phospho-L-aspartate + ADP [RHEA:23776]
Step 2 of 5: aspartate-semialdehyde dehydrogenase (EC 1.2.1.11). Genes: asd (HYPDE_39968, N0BBM0)
  L-aspartate 4-semialdehyde + phosphate + NADP(+) = 4-phospho-L-aspartate + NADPH + H(+) [RHEA:24284]
Step 4 of 5: homoserine kinase (EC 2.7.1.39). Genes: thrB (HYPDE_38008, N0B8B3)
  L-homoserine + ATP = O-phospho-L-homoserine + ADP + H(+) [RHEA:13985]

Not placed at a step:
Other members. Genes: HYPDE_29868 (N0B3T6)
